EMBL GEMs Flexilinea flocculi TC1: Glycerophospholipid metabolism
Organism: Flexilinea flocculi TC1
76 reactions and 8 genes.
The model file names no subsystems; reactions are grouped by the subsystem or pathway that their identifiers have in BiGG, VMH, KEGG or MetaCyc, so a group may be only a fragment of its pathway.

reaction | equation | compartment | EC | gene rule | PMID
2-acyl-glycerophospho-ethanolamine acyltransferase (n-C14:1) | 2-Acyl-sn-glycero-3-phosphoethanolamine (n-C14:1) + ATP + Tetradecenoate (n-C14:1) → AMP + Phosphatidylethanolamine (ditetradec-7-enoyl, n-C14:1) + Diphosphate | cytosol | - | - | -
Acyl-(acyl carrier protein):phosphate acyltransferase (C12:0) | Dodecanoyl-ACP (n-C12:0ACP) + H+ + Phosphate → Acyl carrier protein + Dodecanoly-phosphate (n-C12:0) | cytosol | - | WP_062279398.1 | -
Acyl-phosphate:glycerol-3-phosphate acyltransferase (C12:0) | Dodecanoly-phosphate (n-C12:0) + Glycerol 3-phosphate → 1-dodecanoyl-sn-glycerol 3-phosphate + H+ + Phosphate | cytosol | - | WP_062281677.1 | -
1-tetradecanoyl-sn-glycerol 3-phosphate O-acyltransferase (n-C12:0) | 1-dodecanoyl-sn-glycerol 3-phosphate + Dodecanoyl-ACP (n-C12:0ACP) → Acyl carrier protein + 1,2-didodecanoyl-sn-glycerol 3-phosphate | cytosol | 2.3.1.51 | WP_082174589.1 | -
CDP-diacylglycerol synthetase (n-C12:0) | CTP + H+ + 1,2-didodecanoyl-sn-glycerol 3-phosphate → CDP-1,2-didodecanoylglycerol + Diphosphate | cytosol | 2.7.7.41 | WP_062283549.1 | -
Phosphatidylglycerol synthase (n-C12:0) | CDP-1,2-didodecanoylglycerol + Glycerol 3-phosphate → CMP + H+ + Phosphatidylglycerophosphate (didodecanoyl, n-C12:0) | cytosol | 2.7.8.5 | - | -
Phosphatidylglycerol phosphate phosphatase (n-C14:0) | H2O + Phosphatidylglycerophosphate (didodecanoyl, n-C12:0) → Phosphatidylglycerol (didodecanoyl, n-C12:0) + Phosphate | cytosol | 3.1.3.27 | - | -
Acyl-(acyl carrier protein):phosphate acyltransferase (C14:0) | H+ + Myristoyl-ACP (n-C14:0ACP) + Phosphate → Acyl carrier protein + Tetradecanoyl-phosphate (n-C14:0) | cytosol | - | WP_062279398.1 | -
Acyl-phosphate:glycerol-3-phosphate acyltransferase (C14:0) | Glycerol 3-phosphate + Tetradecanoyl-phosphate (n-C14:0) → 1-tetradecanoyl-sn-glycerol 3-phosphate + H+ + Phosphate | cytosol | - | WP_062281677.1 | -
1-tetradecanoyl-sn-glycerol 3-phosphate O-acyltransferase (n-C14:0) | 1-tetradecanoyl-sn-glycerol 3-phosphate + Myristoyl-ACP (n-C14:0ACP) → Acyl carrier protein + 1,2-ditetradecanoyl-sn-glycerol 3-phosphate | cytosol | 2.3.1.51 | WP_082174589.1 | -
CDP-diacylglycerol synthetase (n-C14:0) | CTP + H+ + 1,2-ditetradecanoyl-sn-glycerol 3-phosphate → CDP-1,2-ditetradecanoylglycerol + Diphosphate | cytosol | 2.7.7.41 | WP_062283549.1 | -
Phosphatidylglycerol synthase (n-C14:0) | CDP-1,2-ditetradecanoylglycerol + Glycerol 3-phosphate → CMP + H+ + Phosphatidylglycerophosphate (ditetradecanoyl, n-C14:0) | cytosol | - | - | -
Acyl-(acyl carrier protein):phosphate acyltransferase (C16:0) | H+ + Palmitoyl-ACP (n-C16:0ACP) + Phosphate → Acyl carrier protein + Hexadecanoyl-phosphate (n-C16:0) | cytosol | - | WP_062279398.1 | -
Acyl-phosphate:glycerol-3-phosphate acyltransferase (C16:0) | Glycerol 3-phosphate + Hexadecanoyl-phosphate (n-C16:0) → 1-hexadecanoyl-sn-glycerol 3-phosphate + H+ + Phosphate | cytosol | - | WP_062281677.1 | -
1-hexadecanoyl-sn-glycerol 3-phosphate O-acyltransferase (n-C16:0) | 1-hexadecanoyl-sn-glycerol 3-phosphate + Palmitoyl-ACP (n-C16:0ACP) → Acyl carrier protein + 1,2-dihexadecanoyl-sn-glycerol 3-phosphate | cytosol | 2.3.1.51 | WP_082174589.1 | -
CDP-diacylglycerol synthetase (n-C16:0) | CTP + H+ + 1,2-dihexadecanoyl-sn-glycerol 3-phosphate → CDP-1,2-dihexadecanoylglycerol + Diphosphate | cytosol | 2.7.7.41 | WP_062283549.1 | -
Phosphatidylserine syntase (n-C16:0) | CDP-1,2-dihexadecanoylglycerol + L-Serine → CMP + H+ + Phosphatidylserine (dihexadecanoyl, n-C16:0) | cytosol | 2.7.8.8 | - | -
Phosphatidylserine decarboxylase (n-C16:0) | H+ + Phosphatidylserine (dihexadecanoyl, n-C16:0) → CO2 + Phosphatidylethanolamine (dihexadecanoyl, n-C16:0) | cytosol | 4.1.1.65 | - | -
Acyl-(acyl carrier protein):phosphate acyltransferase (C16:1) | H+ + Cis-hexadec-9-enoyl-[acyl-carrier protein] (n-C16:1) + Phosphate → Acyl carrier protein + Hexadecanoyl-phosphate (n-C16:1) | cytosol | - | WP_062279398.1 | -
Acyl-phosphate:glycerol-3-phosphate acyltransferase (C16:1) | Glycerol 3-phosphate + Hexadecanoyl-phosphate (n-C16:1) → 1-hexadec-9-enoyl-sn-glycerol 3-phosphate + H+ + Phosphate | cytosol | - | WP_062281677.1 | -
1-hexadec-7-enoyl-sn-glycerol 3-phosphate O-acyltransferase (n-C16:1) | 1-hexadec-9-enoyl-sn-glycerol 3-phosphate + Cis-hexadec-9-enoyl-[acyl-carrier protein] (n-C16:1) → Acyl carrier protein + 1,2-dihexadec-9-enoyl-sn-glycerol 3-phosphate | cytosol | 2.3.1.51 | WP_082174589.1 | -
CDP-diacylglycerol synthetase (n-C16:1) | CTP + H+ + 1,2-dihexadec-9-enoyl-sn-glycerol 3-phosphate → CDP-1,2-dihexadec-9-enoylglycerol + Diphosphate | cytosol | 2.7.7.41 | WP_062283549.1 | -
Phosphatidylglycerol synthase (n-C16:1) | CDP-1,2-dihexadec-9-enoylglycerol + Glycerol 3-phosphate → CMP + H+ + Phosphatidylglycerophosphate (dihexadec-9-enoyl, n-C16:1) | cytosol | 2.7.8.5 | - | -
Phosphatidylserine syntase (n-C16:1) | CDP-1,2-dihexadec-9-enoylglycerol + L-Serine → CMP + H+ + Phosphatidylserine (dihexadec-9-enoyl, n-C16:1) | cytosol | 2.7.8.8 | - | -
Phosphatidylserine decarboxylase (n-C16:1) | H+ + Phosphatidylserine (dihexadec-9-enoyl, n-C16:1) → CO2 + Phosphatidylethanolamine (dihexadec-9enoyl, n-C16:1) | cytosol | 4.1.1.65 | - | -
Acyl-(acyl carrier protein):phosphate acyltransferase (C18:0) | H+ + Octadecanoyl-ACP (n-C18:0ACP) + Phosphate → Acyl carrier protein + Octadecanoyl-phosphate (n-C18:0) | cytosol | - | WP_062279398.1 | -
Acyl-phosphate:glycerol-3-phosphate acyltransferase (C18:0) | Glycerol 3-phosphate + Octadecanoyl-phosphate (n-C18:0) → 1-octadecanoyl-sn-glycerol 3-phosphate + H+ + Phosphate | cytosol | - | WP_062281677.1 | -
1-octadecanoyl-sn-glycerol 3-phosphate O-acyltransferase (n-C18:0) | 1-octadecanoyl-sn-glycerol 3-phosphate + Octadecanoyl-ACP (n-C18:0ACP) → Acyl carrier protein + 1,2-dioctadecanoyl-sn-glycerol 3-phosphate | cytosol | 2.3.1.51 | WP_082174589.1 | -
CDP-diacylglycerol synthetase (n-C18:0) | CTP + H+ + 1,2-dioctadecanoyl-sn-glycerol 3-phosphate → CDP-1,2-dioctadecanoylglycerol + Diphosphate | cytosol | 2.7.7.41 | WP_062283549.1 | -
Phosphatidylglycerol synthase (n-C18:0) | CDP-1,2-dioctadecanoylglycerol + Glycerol 3-phosphate → CMP + H+ + Phosphatidylglycerophosphate (dioctadecanoyl, n-C18:0) | cytosol | 2.7.8.5 | - | -
Phosphatidylserine syntase (n-C18:0) | CDP-1,2-dioctadecanoylglycerol + L-Serine → CMP + H+ + Phosphatidylserine (dioctadecanoyl, n-C18:0) | cytosol | 2.7.8.8 | - | -
Phosphatidylserine decarboxylase (n-C18:0) | H+ + Phosphatidylserine (dioctadecanoyl, n-C18:0) → CO2 + Phosphatidylethanolamine (dioctadecanoyl, n-C18:0) | cytosol | 4.1.1.65 | - | -
Acyl-(acyl carrier protein):phosphate acyltransferase (C18:1) | H+ + Cis-octadec-11-enoyl-[acyl-carrier protein] (n-C18:1) + Phosphate → Acyl carrier protein + Octadecanoyl-phosphate (n-C18:1) | cytosol | - | WP_062279398.1 | -
Acyl-phosphate:glycerol-3-phosphate acyltransferase (C18:1) | Glycerol 3-phosphate + Octadecanoyl-phosphate (n-C18:1) → 1-octadec-11-enoyl-sn-glycerol 3-phosphate + H+ + Phosphate | cytosol | - | WP_062281677.1 | -
1-octadec-7-enoyl-sn-glycerol 3-phosphate O-acyltransferase (n-C18:1) | 1-octadec-11-enoyl-sn-glycerol 3-phosphate + Cis-octadec-11-enoyl-[acyl-carrier protein] (n-C18:1) → Acyl carrier protein + 1,2-dioctadec-11-enoyl-sn-glycerol 3-phosphate | cytosol | 2.3.1.51 | WP_082174589.1 | -
CDP-diacylglycerol synthetase (n-C18:1) | CTP + H+ + 1,2-dioctadec-11-enoyl-sn-glycerol 3-phosphate → CDP-1,2-dioctadec-11-enoylglycerol + Diphosphate | cytosol | 2.7.7.41 | WP_062283549.1 | -
Phosphatidylserine syntase (n-C18:1) | CDP-1,2-dioctadec-11-enoylglycerol + L-Serine → CMP + H+ + Phosphatidylserine (dioctadec-11-enoyl, n-C18:1) | cytosol | 2.7.8.8 | - | -
Phosphatidylserine decarboxylase (n-C18:1) | H+ + Phosphatidylserine (dioctadec-11-enoyl, n-C18:1) → CO2 + Phosphatidylethanolamine (dioctadec-11-enoyl, n-C18:1) | cytosol | 4.1.1.65 | - | -
Diacylglycerol kinase (n-C16:1) | 1,2-Diacyl-sn-glycerol (dihexadec-9-enoyl, n-C16:1) + ATP → ADP + H+ + 1,2-dihexadec-9-enoyl-sn-glycerol 3-phosphate | cytosol | - | - | -
Lysophospholipase L2 (2-acylglycerophosphotidate, n-C12:0) | 2-dodecanoyl-sn-glycerol 3-phosphate + H2O → Dodecanoate (n-C12:0) + Glycerol 3-phosphate + 2 H+ | cytosol | 3.1.1.5 | - | -
Glycerol-3-phosphate acyltransferase (C12:0) | Dodecanoyl-ACP (n-C12:0ACP) + Glycerol 3-phosphate → 1-dodecanoyl-sn-glycerol 3-phosphate + Acyl carrier protein | cytosol | 2.3.1.15 | WP_062279398.1 | -
Glycerol-3-phosphate acyltransferase (C14:0) | Glycerol 3-phosphate + Myristoyl-ACP (n-C14:0ACP) → 1-tetradecanoyl-sn-glycerol 3-phosphate + Acyl carrier protein | cytosol | 2.3.1.15 | WP_062279398.1 | -
Glycerol-3-phosphate acyltransferase (C16:0) | Glycerol 3-phosphate + Palmitoyl-ACP (n-C16:0ACP) → 1-hexadecanoyl-sn-glycerol 3-phosphate + Acyl carrier protein | cytosol | 2.3.1.15 | WP_062279398.1 or WP_062279432.1 | -
Glycerol-3-phosphate acyltransferase (C16:1) | Glycerol 3-phosphate + Cis-hexadec-9-enoyl-[acyl-carrier protein] (n-C16:1) → 1-hexadec-9-enoyl-sn-glycerol 3-phosphate + Acyl carrier protein | cytosol | 2.3.1.15 | WP_062279398.1 or WP_062279432.1 | -
Glycerol-3-phosphate acyltransferase (C18:0) | Glycerol 3-phosphate + Octadecanoyl-ACP (n-C18:0ACP) → 1-octadecanoyl-sn-glycerol 3-phosphate + Acyl carrier protein | cytosol | 2.3.1.15 | WP_062279398.1 or WP_062279432.1 | -
Glycerol-3-phosphate acyltransferase (C18:1) | Glycerol 3-phosphate + Cis-octadec-11-enoyl-[acyl-carrier protein] (n-C18:1) → 1-octadec-11-enoyl-sn-glycerol 3-phosphate + Acyl carrier protein | cytosol | 2.3.1.15 | WP_062279398.1 or WP_062279432.1 | -
Glycerol-3-phosphate dehydrogenase (NAD) | Glycerol 3-phosphate + Nicotinamide adenine dinucleotide ⇌ Dihydroxyacetone phosphate + H+ + Nicotinamide adenine dinucleotide - reduced | cytosol | 1.1.1.94 | WP_062280035.1 | -
Lysophospholipase L2 (2-acylglycerophosphotidate, n-C14:0) | 2-tetradecanoyl-sn-glycerol 3-phosphate + H2O → Glycerol 3-phosphate + 2 H+ + Tetradecanoate (n-C14:0) | cytosol | 3.1.1.5 | - | -
Lysophospholipase L2 (2-acylglycerophosphotidate, n-C18:1) | 2-octadec-11-enoyl-sn-glycerol 3-phosphate + H2O → Glycerol 3-phosphate + 2 H+ + Octadecenoate (n-C18:1) | cytosol | - | - | -
Lysophospholipase L2 (2-acylglycerophosphoethanolamine, n-C16:0) | 2-Acyl-sn-glycero-3-phosphoethanolamine (n-C16:0) + H2O → Sn-Glycero-3-phosphoethanolamine + H+ + Hexadecanoate (n-C16:0) | cytosol | 3.1.1.5 | WP_062283184.1 | -
Glycerophosphodiester phosphodiesterase (Glycerophosphoethanolamine) | Sn-Glycero-3-phosphoethanolamine + H2O → Ethanolamine + Glycerol 3-phosphate + H+ | cytosol | 3.1.4.46 | WP_062279100.1 | -
Lysophospholipase L2 (2-acylglycerophosphoethanolamine, n-C16:1) | 2-Acyl-sn-glycero-3-phosphoethanolamine (n-C16:1) + H2O → Sn-Glycero-3-phosphoethanolamine + H+ + Hexadecenoate (n-C16:1) | cytosol | - | - | -
Lysophospholipase L2 (2-acylglycerophosphoethanolamine, n-C18:0) | 2-Acyl-sn-glycero-3-phosphoethanolamine (n-C18:0) + H2O → Sn-Glycero-3-phosphoethanolamine + H+ + Octadecanoate (n-C18:0) | cytosol | 3.1.1.5 | WP_062283184.1 | -
2-acyl-glycerophospho-glycerol acyltransferase (n-C18:0) | 2-Acyl-sn-glycero-3-phosphoglycerol (n-C18:0) + ATP + Octadecanoate (n-C18:0) → AMP + Phosphatidylglycerol (dioctadecanoyl, n-C18:0) + Diphosphate | cytosol | - | - | -
Lysophospholipase L2 (2-acylglycerophosphoethanolamine, n-C18:1) | 2-Acyl-sn-glycero-3-phosphoethanolamine (n-C18:1) + H2O → Sn-Glycero-3-phosphoethanolamine + H+ + Octadecenoate (n-C18:1) | cytosol | - | - | -
Lysophospholipase L2 (2-acylglycerophosphoglycerol, n-C12:0) | 2-Acyl-sn-glycero-3-phosphoglycerol (n-C12:0) + H2O → Dodecanoate (n-C12:0) + Glycerophosphoglycerol + H+ | cytosol | - | - | -
Glycerophosphodiester phosphodiesterase (Glycerophosphoglycerol) | Glycerophosphoglycerol + H2O → Glycerol + Glycerol 3-phosphate + H+ | cytosol | 3.1.4.46 | WP_062279100.1 | -
Lysophospholipase L2 (2-acylglycerophosphoglycerol, n-C14:0) | 2-Acyl-sn-glycero-3-phosphoglycerol (n-C14:0) + H2O → Glycerophosphoglycerol + H+ + Tetradecanoate (n-C14:0) | cytosol | - | - | -
Lysophospholipase L2 (2-acylglycerophosphoglycerol, n-C16:1) | 2-Acyl-sn-glycero-3-phosphoglycerol (n-C16:1) + H2O → Glycerophosphoglycerol + H+ + Hexadecenoate (n-C16:1) | cytosol | - | - | -
Lysophospholipase L2 (2-acylglycerophosphoglycerol, n-C18:0) | 2-Acyl-sn-glycero-3-phosphoglycerol (n-C18:0) + H2O → Glycerophosphoglycerol + H+ + Octadecanoate (n-C18:0) | cytosol | - | - | -
Phosphatidate phosphatase (periplasmic, n-C16:1) | H2O + 1,2-dihexadec-9-enoyl-sn-glycerol 3-phosphate → 1,2-Diacyl-sn-glycerol (dihexadec-9-enoyl, n-C16:1) + Phosphate | periplasm | - | - | -
Phosphatidylglycerol phosphate phosphatase (periplasm, n-C14:0) | H2O + Phosphatidylglycerophosphate (ditetradecanoyl, n-C14:0) → Phosphatidylglycerol (ditetradecanoyl, n-C14:0) + Phosphate | periplasm | - | - | -
Phospholipase A1 (phosphatidylglycerol, n-C14:0) (periplasm) | H2O + Phosphatidylglycerol (ditetradecanoyl, n-C14:0) → 2-Acyl-sn-glycero-3-phosphoglycerol (n-C14:0) + H+ + Tetradecanoate (n-C14:0) | periplasm | - | - | -
Phosphatidylglycerol phosphate phosphatase (periplasm, n-C16:1) | H2O + Phosphatidylglycerophosphate (dihexadec-9-enoyl, n-C16:1) → Phosphatidylglycerol (dihexadec-9-enoyl, n-C16:1) + Phosphate | periplasm | 3.1.3.27 | - | -
Phospholipase A1 (phosphatidylglycerol, n-C16:1) (periplasm) | H2O + Phosphatidylglycerol (dihexadec-9-enoyl, n-C16:1) → 2-Acyl-sn-glycero-3-phosphoglycerol (n-C16:1) + H+ + Hexadecenoate (n-C16:1) | periplasm | - | - | -
Phosphatidylglycerol phosphate phosphatase (periplasm, n-C18:0) | H2O + Phosphatidylglycerophosphate (dioctadecanoyl, n-C18:0) → Phosphatidylglycerol (dioctadecanoyl, n-C18:0) + Phosphate | periplasm | 3.1.3.27 | - | -
Phospholipase A1 (phosphatidylglycerol, n-C18:0) (periplasm) | H2O + Phosphatidylglycerol (dioctadecanoyl, n-C18:0) → 2-Acyl-sn-glycero-3-phosphoglycerol (n-C18:0) + H+ + Octadecanoate (n-C18:0) | periplasm | - | - | -
Phospholipase A1 (phosphatidate, n-C12:0) (periplasm) | H2O + 1,2-didodecanoyl-sn-glycerol 3-phosphate → 2-dodecanoyl-sn-glycerol 3-phosphate + Dodecanoate (n-C12:0) | periplasm | 3.1.1.32 | - | -
Phospholipase A1 (phosphatidate, n-C14:0) (periplasm) | H2O + 1,2-ditetradecanoyl-sn-glycerol 3-phosphate → 2-tetradecanoyl-sn-glycerol 3-phosphate + Tetradecanoate (n-C14:0) | periplasm | 3.1.1.32 | - | -
Phospholipase A1 (phosphatidate, n-C18:1) (periplasm) | H2O + 1,2-dioctadec-11-enoyl-sn-glycerol 3-phosphate → 2-octadec-11-enoyl-sn-glycerol 3-phosphate + Octadecenoate (n-C18:1) | periplasm | - | - | -
Phospholipase A1 (phosphatidylethanolamine, n-C14:1) (periplasm) | H2O + Phosphatidylethanolamine (ditetradec-7-enoyl, n-C14:1) → 2-Acyl-sn-glycero-3-phosphoethanolamine (n-C14:1) + H+ + Tetradecenoate (n-C14:1) | periplasm | - | - | -
Phospholipase A1 (phosphatidylethanolamine, n-C16:0) (periplasm) | H2O + Phosphatidylethanolamine (dihexadecanoyl, n-C16:0) → 2-Acyl-sn-glycero-3-phosphoethanolamine (n-C16:0) + H+ + Hexadecanoate (n-C16:0) | periplasm | 3.1.1.32 | - | -
Phospholipase A1 (phosphatidylethanolamine, n-C16:1) (periplasm) | H2O + Phosphatidylethanolamine (dihexadec-9enoyl, n-C16:1) → 2-Acyl-sn-glycero-3-phosphoethanolamine (n-C16:1) + H+ + Hexadecenoate (n-C16:1) | periplasm | - | - | -
Phospholipase A1 (phosphatidylethanolamine, n-C18:0) (periplasm) | H2O + Phosphatidylethanolamine (dioctadecanoyl, n-C18:0) → 2-Acyl-sn-glycero-3-phosphoethanolamine (n-C18:0) + H+ + Octadecanoate (n-C18:0) | periplasm | 3.1.1.32 | - | -
Phospholipase A1 (phosphatidylethanolamine, n-C18:1) (periplasm) | H2O + Phosphatidylethanolamine (dioctadec-11-enoyl, n-C18:1) → 2-Acyl-sn-glycero-3-phosphoethanolamine (n-C18:1) + H+ + Octadecenoate (n-C18:1) | periplasm | - | - | -
Phospholipase A1 (phosphatidylglycerol, n-C12:0) (periplasm) | H2O + Phosphatidylglycerol (didodecanoyl, n-C12:0) → 2-Acyl-sn-glycero-3-phosphoglycerol (n-C12:0) + Dodecanoate (n-C12:0) + H+ | periplasm | - | - | -

Genes: WP_062279398.1, WP_082174589.1, WP_062281677.1, WP_062283549.1, WP_062279432.1, WP_062280035.1, WP_062279100.1, WP_062283184.1